Organism: Corynebacterium genitalium ATCC 33030. Proteins placed by automatic annotation (unreviewed entries).

Sub-pathway: L-valine from pyruvate
Step 1 of 4: acetolactate synthase (EC 2.2.1.6). Genes: ilvN (HMPREF0291_11779, D7WD91), ilvB (HMPREF0291_11780, D7WD92), HMPREF0291_12099 (D7WE87)
  2 pyruvate + H(+) = (2S)-2-acetolactate + CO2 [RHEA:25249]
Step 2 of 4: ketol-acid reductoisomerase (NADP(+)) (EC 1.1.1.86); ketol-acid reductoisomerase [NAD(P)(+)] (EC 1.1.1.383). Genes: ilvC (HMPREF0291_11778, D7WD90)
  (2R)-2,3-dihydroxy-3-methylbutanoate + NADP(+) = (2S)-2-acetolactate + NADPH + H(+) [RHEA:22068]
  (2R,3R)-2,3-dihydroxy-3-methylpentanoate + NADP(+) = (S)-2-ethyl-2-hydroxy-3-oxobutanoate + NADPH + H(+) [RHEA:13493]
Step 3 of 4: dihydroxy-acid dehydratase (EC 4.2.1.9). Genes: ilvD (HMPREF0291_11783, D7WD95)
  (2R)-2,3-dihydroxy-3-methylbutanoate = 3-methyl-2-oxobutanoate + H2O [RHEA:24809]
  (2R,3R)-2,3-dihydroxy-3-methylpentanoate = (S)-3-methyl-2-oxopentanoate + H2O [RHEA:27694]
Step 4 of 4: branched-chain-amino-acid transaminase (EC 2.6.1.42). Genes: ilvE (HMPREF0291_11221, D7WEI7)
  L-valine + 2-oxoglutarate = 3-methyl-2-oxobutanoate + L-glutamate [RHEA:24813]
  L-leucine + 2-oxoglutarate = 4-methyl-2-oxopentanoate + L-glutamate [RHEA:18321]
  L-isoleucine + 2-oxoglutarate = (S)-3-methyl-2-oxopentanoate + L-glutamate [RHEA:24801]

Pathway: L-valine biosynthesis (amino-acid biosynthesis) in Corynebacterium genitalium ATCC 33030.
